Organism: Alkalicoccus urumqiensis. Proteins placed by automatic annotation (unreviewed entries).

Sub-pathway: UDP-N-acetyl-alpha-D-glucosamine from N-acetyl-alpha-D-glucosamine 1-phosphate
Step 1 of 1: UDP-N-acetylglucosamine diphosphorylase (EC 2.7.7.23); glucosamine-1-phosphate N-acetyltransferase (EC 2.3.1.157). Genes: glmU (C6I21_14955, A0A2P6MDN9)
  N-acetyl-alpha-D-glucosamine 1-phosphate + UTP + H(+) = UDP-N-acetyl-alpha-D-glucosamine + diphosphate [RHEA:13509]
  alpha-D-glucosamine 1-phosphate + acetyl-CoA = N-acetyl-alpha-D-glucosamine 1-phosphate + CoA + H(+) [RHEA:13725]

Pathway: UDP-N-acetyl-alpha-D-glucosamine biosynthesis (nucleotide-sugar biosynthesis) in Alkalicoccus urumqiensis.
